# 29729.t000102 targets

Organism: Ricinus communis
Source: PlantRegMap
Method: promoter motif matches that lie in conserved elements or pass the FunTFBS conservation filter

Targets with a functional binding site (FunTFBS) (4):
30131.t000326 29844.t000088 29333.t000028 29842.t000210

Targets with a motif in a conserved element (18):
30193.t000010, 29986.t000027, 29585.t000039, 29753.t000013, 29854.t000035, 30099.t000062, 30066.t000035, 29908.t000087, 30174.t000254, 29729.t000112, 30071.t000019, 29846.t000008, 29794.t000118, 30190.t000512, 30170.t000244, 29680.t000026, 28329.t000002, 29358.t000001
